UDP-N-acetyl-alpha-D-glucosamine biosynthesis in Caenorhabditis remanei

Class: Nucleotide-sugar biosynthesis. Proteins placed by automatic annotation (unreviewed entries).

Sub-pathway: N-acetyl-alpha-D-glucosamine 1-phosphate from alpha-D-glucosamine 6-phosphate (route I)
Step 1 of 2: glucosamine-phosphate N-acetyltransferase (EC 2.3.1.4). Genes: Cre-gna-1 (CRE_30667, E3LTM2), Cre-gna-2 (CRE_20423, E3MT52), CRE_20406 (E3MT63), FL82_08196 (A0A261A8E0), FL82_08185 (A0A261A9S6)
  D-glucosamine 6-phosphate + acetyl-CoA = N-acetyl-D-glucosamine 6-phosphate + CoA + H(+) [RHEA:10292]
Step 2 of 2: phosphoacetylglucosamine mutase (EC 5.4.2.3). Genes: CRE_30480 (E3NGJ8), FL82_06937 (A0A261ATX1)
  N-acetyl-alpha-D-glucosamine 1-phosphate = N-acetyl-D-glucosamine 6-phosphate [RHEA:23804]

Sub-pathway: alpha-D-glucosamine 6-phosphate from D-fructose 6-phosphate
Step 1 of 1: glutamine--fructose-6-phosphate transaminase (isomerizing) (EC 2.6.1.16). Genes: CRE_01727 (E3LF53), FL82_21678 (A0A260ZXE4)
  D-fructose 6-phosphate + L-glutamine = D-glucosamine 6-phosphate + L-glutamate [RHEA:13237]
